A KEGG organism pathway
Organism: Myotis daubentonii (Daubenton's bat) (Eukaryotes > Animals > Mammals > Chiroptera)
Derived from the reference map by orthology, which does not show that the pathway is active here.

Genes:
* TYRO3 (132238791): TYRO3 protein tyrosine kinase 3 [K05116; EC 2.7.10.1]
* 132234658: C-type lectin domain family 4 member L/M [K06563]

Name of this pathway: Virion - Flavivirus and Alphavirus - Myotis daubentonii (Daubenton's bat)
KEGG pathway mdt03264
Class: Genetic Information Processing > Information processing in viruses
